L-lysine degradation via saccharopine pathway in Pontimicrobium aquaticum

Class: Amino-acid degradation. Proteins placed by automatic annotation (unreviewed entries).

Sub-pathway: glutaryl-CoA from L-lysine
Step 6 of 6: dihydrolipoyllysine-residue succinyltransferase (EC 2.3.1.61). Genes: odhB (E5167_09865, A0A4V5LQA1)
  N(6)-[(R)-dihydrolipoyl]-L-lysyl-[protein] + succinyl-CoA = N(6)-[(R)-S(8)-succinyldihydrolipoyl]-L-lysyl-[protein] + CoA [RHEA:15213]
